A KEGG organism pathway
Organism: Pseudogulbenkiania sp. NH8B (Prokaryotes > Bacteria > Betaproteobacteria > Pseudogulbenkiania)
Projected from a reference pathway through KEGG orthologs, so not all of it need apply to this organism.

[Genes]
* NH8B_2287: cation transporting P-type ATPase [K01539; EC 7.2.2.13]
* NH8B_0931: phosphopyruvate hydratase [K01689; EC 4.2.1.11]

Name of this pathway: Cytoskeleton in muscle cells - Pseudogulbenkiania sp. NH8B
KEGG pathway pse04820
Class: Cellular Processes > Cell motility
